# Sobic.006G168000 targets (part 2 of 2)

Organism: Sorghum bicolor
Source: PlantRegMap
Method: promoter motif matches that lie in conserved elements or pass the FunTFBS conservation filter

Targets with a motif in a conserved element, continued:
Sobic.008G147900, Sobic.006G112850, Sobic.007G009700, Sobic.004G243600, Sobic.006G207200, Sobic.008G045300, Sobic.010G170000, Sobic.001G041700, Sobic.003G438200, Sobic.009G213150, Sobic.006G262501, Sobic.003G050800, Sobic.003G024600, Sobic.005G183300, Sobic.006G177500, Sobic.006G198900, Sobic.006G086800, Sobic.002G044000, Sobic.006G263400, Sobic.008G140800, Sobic.010G072800, Sobic.002G029100, Sobic.010G077250, Sobic.006G211000, Sobic.006G024000,
Sobic.010G240900, Sobic.001G395800, Sobic.010G269600, Sobic.006G269400, Sobic.002G074500, Sobic.001G187200, Sobic.004G163300, Sobic.006G249800, Sobic.004G200200, Sobic.004G042800, Sobic.004G198100, Sobic.010G051000, Sobic.009G072700, Sobic.009G037700, Sobic.006G175400, Sobic.005G022500, Sobic.005G114300, Sobic.004G286351, Sobic.001G008700, Sobic.009G258150, Sobic.007G155900, Sobic.001G532400, Sobic.003G113800, Sobic.001G544000, Sobic.010G001700,
Sobic.004G010600, Sobic.001G228900, Sobic.001G235700, Sobic.004G338300, Sobic.003G320000, Sobic.001G089600, Sobic.004G155700, Sobic.010G254900, Sobic.001G054300, Sobic.010G178050, Sobic.006G216400, Sobic.008G088812, Sobic.003G257000, Sobic.001G475600, Sobic.009G229800, Sobic.010G176300, Sobic.006G210100, Sobic.009G172600, Sobic.001G506750, Sobic.003G121300, Sobic.010G065700, Sobic.001G448400, Sobic.010G205800, Sobic.007G026900, Sobic.009G213300,
Sobic.003G030500, Sobic.001G129500, Sobic.004G017700, Sobic.001G280900, Sobic.001G016300, Sobic.009G201900, Sobic.004G253601, Sobic.001G155200, Sobic.007G186100, Sobic.009G031100, Sobic.004G307200, Sobic.007G189800, Sobic.003G144700, Sobic.004G018300, Sobic.004G057900, Sobic.005G139400, Sobic.002G279100, Sobic.007G078100, Sobic.003G067300, Sobic.004G044100, Sobic.001G219900, Sobic.001G059200, Sobic.003G341400, Sobic.001G268300, Sobic.009G227201,
Sobic.009G131600, Sobic.001G124100, Sobic.001G114400, Sobic.002G342100, Sobic.007G043750, Sobic.001G401400, Sobic.007G157900, Sobic.007G008800, Sobic.009G048201, Sobic.010G093200, Sobic.001G430500, Sobic.008G020500, Sobic.001G428300, Sobic.006G226100, Sobic.004G028500, Sobic.001G013100, Sobic.002G379300, Sobic.007G023800, Sobic.001G194300, Sobic.001G369000, Sobic.008G190800, Sobic.009G251600, Sobic.007G095500, Sobic.003G121700, Sobic.001G407600,
Sobic.008G045100, Sobic.004G298500, Sobic.009G040700, Sobic.006G121100, Sobic.010G273200, Sobic.006G085800, Sobic.001G293400, Sobic.001G236300, Sobic.008G056000, Sobic.002G200200, Sobic.009G186400, Sobic.003G074100, Sobic.010G015000, Sobic.001G107300, Sobic.006G231332, Sobic.001G396100, Sobic.007G112600, Sobic.004G058400, Sobic.003G002700, Sobic.003G011200, Sobic.004G018200, Sobic.004G235500, Sobic.001G030300, Sobic.004G233400, Sobic.001G501900,
Sobic.007G224500, Sobic.001G151700, Sobic.002G189000, Sobic.004G054200, Sobic.007G190700, Sobic.002G085900, Sobic.009G220000, Sobic.006G177600, Sobic.003G322200, Sobic.003G041000, Sobic.001G311800, Sobic.004G291700, Sobic.006G169300, Sobic.010G091500, Sobic.001G291500, Sobic.001G467400, Sobic.010G099300, Sobic.004G155100, Sobic.010G206200, Sobic.006G014400, Sobic.001G515700, Sobic.003G126400, Sobic.006G211200, Sobic.009G068000, Sobic.001G049300,
Sobic.003G028700, Sobic.001G075300, Sobic.002G200100, Sobic.006G124900, Sobic.006G030250, Sobic.003G028100, Sobic.K005400, Sobic.003G250900, Sobic.009G213500, Sobic.009G243000, Sobic.010G202600, Sobic.009G162000, Sobic.001G260550, Sobic.001G062800, Sobic.006G237700, Sobic.004G346100, Sobic.007G130900, Sobic.003G221600, Sobic.003G427100, Sobic.004G006500, Sobic.001G005800, Sobic.001G161100, Sobic.004G266600, Sobic.009G213400, Sobic.003G107200,
Sobic.006G177300, Sobic.001G418400, Sobic.002G414700, Sobic.001G500300, Sobic.010G188000, Sobic.003G174800, Sobic.003G434200, Sobic.006G144000, Sobic.002G280600, Sobic.009G169100, Sobic.007G139100, Sobic.004G190100, Sobic.009G022100, Sobic.005G042100, Sobic.006G072201, Sobic.003G282000, Sobic.004G132900, Sobic.004G278100, Sobic.010G037400, Sobic.007G179000, Sobic.008G078300, Sobic.001G110000, Sobic.003G413900, Sobic.001G516100, Sobic.004G309500,
Sobic.005G160400, Sobic.009G153300, Sobic.006G086500, Sobic.003G343100, Sobic.002G387701, Sobic.002G320600, Sobic.005G204900, Sobic.004G002350, Sobic.006G210900, Sobic.003G134500, Sobic.001G041100, Sobic.004G347400, Sobic.001G478700, Sobic.010G018900, Sobic.002G143200, Sobic.002G148232, Sobic.007G208300, Sobic.003G070300, Sobic.007G056700, Sobic.002G096600, Sobic.006G150400, Sobic.002G377600, Sobic.001G411900, Sobic.009G128901, Sobic.003G397700,
Sobic.001G393200, Sobic.003G027700, Sobic.004G107400, Sobic.002G380200, Sobic.010G181500, Sobic.001G045000, Sobic.009G145101, Sobic.004G326500, Sobic.003G275700, Sobic.001G073150, Sobic.001G466200, Sobic.001G422432, Sobic.001G214900, Sobic.006G258300, Sobic.K033000, Sobic.009G034400, Sobic.009G250000, Sobic.004G321400, Sobic.008G134800, Sobic.006G204600, Sobic.001G432100, Sobic.008G152700, Sobic.006G088820, Sobic.001G361700, Sobic.001G479800,
Sobic.006G211800, Sobic.006G157700, Sobic.002G347600, Sobic.004G010900, Sobic.003G306400, Sobic.002G179300, Sobic.003G152600, Sobic.005G017400, Sobic.010G009250, Sobic.007G226100, Sobic.009G188750, Sobic.002G353500, Sobic.001G523300, Sobic.001G022600, Sobic.003G356100, Sobic.006G125400, Sobic.004G011000, Sobic.010G073000, Sobic.001G336200, Sobic.004G044250, Sobic.004G347833, Sobic.001G263000, Sobic.007G145400, Sobic.009G200900, Sobic.006G126800,
Sobic.002G376400, Sobic.001G151800, Sobic.001G482900, Sobic.003G085100, Sobic.003G312500, Sobic.008G058200, Sobic.005G015100, Sobic.002G393200, Sobic.009G063700, Sobic.004G115600, Sobic.004G251350, Sobic.005G231800, Sobic.001G377800, Sobic.001G213000, Sobic.004G252800, Sobic.002G296300, Sobic.006G243100, Sobic.005G016700, Sobic.010G088200, Sobic.004G228200, Sobic.005G028100, Sobic.003G083100, Sobic.002G378401, Sobic.001G327300, Sobic.006G243400,
Sobic.001G314800, Sobic.005G087666, Sobic.002G427800, Sobic.001G334300, Sobic.003G334600, Sobic.002G326900, Sobic.006G211100, Sobic.007G203400, Sobic.010G067400, Sobic.006G254700, Sobic.003G386400, Sobic.001G029200, Sobic.007G013400, Sobic.004G088300, Sobic.006G041100, Sobic.003G356400, Sobic.001G507550, Sobic.004G107300, Sobic.004G057100, Sobic.002G257300, Sobic.006G133500, Sobic.004G099500, Sobic.003G329500, Sobic.002G010300, Sobic.010G275500,
Sobic.002G230600, Sobic.002G133300, Sobic.001G224200, Sobic.005G110800, Sobic.001G489000, Sobic.004G356600, Sobic.004G150400, Sobic.001G016201, Sobic.003G301900, Sobic.006G236900, Sobic.003G338100, Sobic.004G347800, Sobic.004G039200, Sobic.003G401000, Sobic.006G084201, Sobic.001G364600, Sobic.004G169200, Sobic.006G067700, Sobic.004G091200, Sobic.009G259300, Sobic.001G040300, Sobic.008G156300, Sobic.007G220033, Sobic.004G234000, Sobic.009G038800,
Sobic.006G237500, Sobic.001G156700, Sobic.003G422300, Sobic.009G153800, Sobic.001G158200, Sobic.006G071096, Sobic.006G098300, Sobic.003G022000, Sobic.007G158300, Sobic.009G024500, Sobic.003G442300, Sobic.005G014700, Sobic.010G232750, Sobic.010G227100, Sobic.009G027000, Sobic.001G058800, Sobic.001G458900, Sobic.004G163350, Sobic.001G097000, Sobic.003G414100, Sobic.001G404100, Sobic.004G095200, Sobic.001G026300, Sobic.005G105000, Sobic.001G446000,
Sobic.003G323300, Sobic.007G139400, Sobic.004G031100, Sobic.002G154551, Sobic.001G211101, Sobic.004G253900, Sobic.007G190466, Sobic.009G217500, Sobic.001G528900, Sobic.001G122900, Sobic.001G496200, Sobic.009G001200, Sobic.006G240900, Sobic.003G197600, Sobic.007G036700, Sobic.010G220600, Sobic.004G217450, Sobic.004G175400, Sobic.001G063100, Sobic.001G069600, Sobic.002G357400, Sobic.003G398700, Sobic.001G463301, Sobic.010G222900, Sobic.003G291800,
Sobic.006G065400, Sobic.009G140400, Sobic.009G240900, Sobic.001G190200, Sobic.008G127550, Sobic.010G245601, Sobic.010G045200, Sobic.004G294200, Sobic.004G207700, Sobic.001G237200, Sobic.007G223801, Sobic.006G192600, Sobic.007G197400, Sobic.001G503801, Sobic.002G210401, Sobic.003G402600, Sobic.008G066700, Sobic.007G187700, Sobic.010G195701, Sobic.003G102500, Sobic.003G032900, Sobic.003G162800, Sobic.004G324400, Sobic.004G076100, Sobic.004G113700,
Sobic.007G163700, Sobic.001G519700, Sobic.001G294600, Sobic.006G218000, Sobic.001G281800, Sobic.008G135701, Sobic.006G122100, Sobic.004G026400, Sobic.001G388600, Sobic.002G276700, Sobic.002G395500, Sobic.003G083500, Sobic.010G193300, Sobic.003G262100, Sobic.010G240500, Sobic.003G427000, Sobic.002G390500, Sobic.009G105900, Sobic.001G307000, Sobic.002G014100, Sobic.010G181701, Sobic.001G371650, Sobic.006G100400, Sobic.010G020700, Sobic.007G152900,
Sobic.010G247700, Sobic.007G197000, Sobic.003G416700, Sobic.007G043900, Sobic.003G342700, Sobic.003G213000, Sobic.004G330100, Sobic.007G188300, Sobic.004G300900, Sobic.004G317700, Sobic.008G117100, Sobic.003G388201, Sobic.010G184900, Sobic.001G387800, Sobic.009G225900, Sobic.001G378100, Sobic.006G278000, Sobic.001G144600, Sobic.002G252800, Sobic.009G045900, Sobic.005G111500, Sobic.002G270100, Sobic.003G309900, Sobic.006G126400, Sobic.003G063300,
Sobic.009G232400, Sobic.009G217300, Sobic.001G113800, Sobic.002G016200, Sobic.006G274100, Sobic.002G419100, Sobic.005G194000, Sobic.009G254900, Sobic.010G269500, Sobic.002G372700, Sobic.002G372500, Sobic.006G260900, Sobic.006G106000, Sobic.003G379700, Sobic.006G212900, Sobic.004G019800, Sobic.005G168300, Sobic.010G032700, Sobic.002G302300, Sobic.008G021700, Sobic.007G007900, Sobic.009G116766, Sobic.008G103300, Sobic.004G228300, Sobic.008G048200,
Sobic.004G346200, Sobic.010G039000, Sobic.004G197800, Sobic.003G338900, Sobic.010G223600, Sobic.008G035700, Sobic.010G220900, Sobic.001G098100, Sobic.001G507600, Sobic.001G072900, Sobic.003G019450, Sobic.004G335700, Sobic.009G213700, Sobic.004G244100, Sobic.006G237400, Sobic.001G129150, Sobic.004G266500, Sobic.002G238000, Sobic.006G133900, Sobic.001G098000, Sobic.006G146400, Sobic.003G084500, Sobic.006G265700, Sobic.010G017400, Sobic.006G015700,
Sobic.006G069050, Sobic.003G117800, Sobic.004G181700, Sobic.008G070500, Sobic.003G374100, Sobic.009G209100, Sobic.001G013500, Sobic.008G092200, Sobic.010G207400, Sobic.003G393300, Sobic.001G322300, Sobic.006G260101, Sobic.003G393800, Sobic.002G417700, Sobic.010G162000, Sobic.006G154900, Sobic.001G006000, Sobic.002G372400, Sobic.008G054600, Sobic.001G282800, Sobic.006G181400, Sobic.006G156000, Sobic.004G235200, Sobic.007G115600, Sobic.001G480000,
Sobic.001G178400, Sobic.001G499300, Sobic.006G089350, Sobic.001G051500, Sobic.001G117300, Sobic.003G387700, Sobic.009G223500, Sobic.004G011201, Sobic.001G141366, Sobic.001G488700, Sobic.003G296050, Sobic.001G429100, Sobic.003G132400, Sobic.001G216200, Sobic.003G420201, Sobic.010G257600, Sobic.008G108500, Sobic.001G113500, Sobic.010G015700, Sobic.006G143300, Sobic.003G310100, Sobic.006G076300, Sobic.005G129400, Sobic.009G001900, Sobic.003G130600,
Sobic.004G175300, Sobic.004G150200, Sobic.001G147100, Sobic.005G072600, Sobic.009G056400, Sobic.004G051600, Sobic.010G183300, Sobic.008G033500, Sobic.009G083200, Sobic.001G086500, Sobic.010G221032, Sobic.001G471600, Sobic.002G258400, Sobic.004G344800, Sobic.010G094900, Sobic.004G356500, Sobic.001G445200, Sobic.002G325400, Sobic.001G543200, Sobic.003G021900, Sobic.010G028000, Sobic.008G008601, Sobic.001G062600, Sobic.009G208800, Sobic.010G059500,
Sobic.008G019532, Sobic.001G413100, Sobic.007G203700, Sobic.010G013800, Sobic.002G374200, Sobic.004G172700, Sobic.004G057400, Sobic.006G274800, Sobic.001G463400, Sobic.007G130000, Sobic.001G402701, Sobic.004G277100, Sobic.001G024100, Sobic.004G162900, Sobic.001G465400, Sobic.007G169000, Sobic.003G150900, Sobic.003G277400, Sobic.008G016000, Sobic.010G278800, Sobic.006G084100, Sobic.010G070600, Sobic.004G256600, Sobic.003G022900, Sobic.006G269501,
Sobic.006G168500, Sobic.003G038500, Sobic.004G213200, Sobic.003G420000, Sobic.010G163150, Sobic.001G060300, Sobic.006G080900, Sobic.008G118100, Sobic.001G124600, Sobic.004G282400, Sobic.008G147500, Sobic.009G202200, Sobic.002G395600, Sobic.003G352300, Sobic.003G372600, Sobic.003G237800, Sobic.002G022200, Sobic.001G143900, Sobic.001G380300, Sobic.003G127600, Sobic.006G217300, Sobic.001G518100, Sobic.002G045100, Sobic.003G223200, Sobic.003G029500,
Sobic.001G212300, Sobic.003G304700, Sobic.008G100700, Sobic.003G197500, Sobic.001G491300, Sobic.007G094400, Sobic.004G300300, Sobic.001G380400, Sobic.007G133700, Sobic.006G221600, Sobic.004G145500, Sobic.001G383300, Sobic.007G161000, Sobic.010G135100, Sobic.009G216600, Sobic.010G085100, Sobic.009G187300, Sobic.003G104100, Sobic.001G022500, Sobic.001G074601, Sobic.003G336400, Sobic.003G137100, Sobic.009G063900, Sobic.003G395300, Sobic.008G043800,
Sobic.001G104900, Sobic.003G302466, Sobic.004G231300, Sobic.006G244600, Sobic.010G187600, Sobic.004G222150, Sobic.009G081400, Sobic.001G528200, Sobic.004G213600, Sobic.002G270800, Sobic.001G108400, Sobic.009G017500, Sobic.009G063200, Sobic.005G089800, Sobic.005G026600, Sobic.006G086900, Sobic.003G317600, Sobic.004G104600, Sobic.001G422100, Sobic.003G005332, Sobic.009G030701, Sobic.003G131500, Sobic.004G055800, Sobic.006G240700, Sobic.003G014200,
Sobic.002G354600, Sobic.005G031000, Sobic.007G093201, Sobic.002G192900, Sobic.001G411600, Sobic.003G223300, Sobic.008G073000, Sobic.001G144400, Sobic.004G212250, Sobic.001G358800, Sobic.004G342600, Sobic.005G031100, Sobic.001G134700, Sobic.003G419800, Sobic.001G526600, Sobic.005G026800, Sobic.002G077500, Sobic.008G051300, Sobic.002G338100, Sobic.003G007500, Sobic.001G428000, Sobic.009G063800, Sobic.003G184200, Sobic.003G096000, Sobic.009G203766,
Sobic.008G008000, Sobic.007G171200, Sobic.006G008300, Sobic.003G149700, Sobic.006G213000, Sobic.009G036500, Sobic.003G376500, Sobic.006G257300, Sobic.001G335900, Sobic.008G103500, Sobic.004G128633, Sobic.006G087100, Sobic.001G025000, Sobic.006G143500, Sobic.007G138700, Sobic.010G083300, Sobic.003G343500, Sobic.005G232100, Sobic.003G009600, Sobic.003G322900, Sobic.003G378100, Sobic.009G045100, Sobic.008G113200, Sobic.006G098500, Sobic.008G067100,
Sobic.009G094800, Sobic.010G073900, Sobic.006G044932, Sobic.002G246200, Sobic.003G382600, Sobic.006G257900, Sobic.002G043600, Sobic.003G315800, Sobic.008G116100, Sobic.001G381300, Sobic.009G224200, Sobic.006G155800, Sobic.010G220500, Sobic.009G189400, Sobic.009G147500, Sobic.006G163900, Sobic.001G528400, Sobic.008G099000, Sobic.002G348100, Sobic.001G509200, Sobic.006G267200, Sobic.005G040200, Sobic.003G138100, Sobic.004G259500, Sobic.006G051300,
Sobic.006G184800, Sobic.005G034700, Sobic.003G389400, Sobic.006G196900, Sobic.006G256700, Sobic.001G098900, Sobic.003G344501, Sobic.005G003750, Sobic.003G005266, Sobic.009G016400, Sobic.004G012700, Sobic.003G222600, Sobic.005G020100, Sobic.001G031400, Sobic.003G306300, Sobic.007G085000, Sobic.010G109300, Sobic.003G140500, Sobic.003G413300, Sobic.003G103400, Sobic.010G123700, Sobic.002G236700, Sobic.001G164700, Sobic.001G309400, Sobic.002G418400,
Sobic.010G055600, Sobic.002G220700, Sobic.010G236300, Sobic.007G160501, Sobic.001G033100, Sobic.003G045700, Sobic.003G152700, Sobic.009G147800, Sobic.009G119300, Sobic.009G015000, Sobic.001G352700, Sobic.002G225650, Sobic.001G497700, Sobic.006G116801, Sobic.004G000100, Sobic.001G541601, Sobic.003G420100, Sobic.008G019466, Sobic.001G096900, Sobic.001G424000, Sobic.002G335700, Sobic.001G122766, Sobic.006G208050, Sobic.008G088200, Sobic.001G443600,
Sobic.001G462900, Sobic.006G012300, Sobic.001G409100, Sobic.007G079700, Sobic.003G145250, Sobic.008G011901, Sobic.002G332100, Sobic.004G127900, Sobic.003G445800, Sobic.009G257600, Sobic.001G039700, Sobic.007G024300, Sobic.004G343400, Sobic.003G440500, Sobic.005G044700, Sobic.006G247400, Sobic.005G113766, Sobic.003G108401, Sobic.010G216300, Sobic.009G257500, Sobic.007G122600, Sobic.003G100100, Sobic.003G326900, Sobic.008G165700, Sobic.001G073500,
Sobic.001G008800, Sobic.007G193900, Sobic.008G019700, Sobic.002G253400, Sobic.001G234500, Sobic.004G085200, Sobic.002G113900, Sobic.001G115700, Sobic.009G248700, Sobic.004G272800, Sobic.002G339200, Sobic.004G263800, Sobic.004G358000, Sobic.009G024300, Sobic.003G095900, Sobic.003G444500, Sobic.001G468700, Sobic.003G257600, Sobic.009G155700, Sobic.004G156300, Sobic.005G036100, Sobic.001G126300, Sobic.006G212100, Sobic.003G201100, Sobic.004G030000,
Sobic.010G243000, Sobic.003G099400, Sobic.002G389200, Sobic.003G297500, Sobic.005G131500, Sobic.003G204200, Sobic.003G277300, Sobic.006G134800, Sobic.002G078900, Sobic.003G028600, Sobic.003G244700, Sobic.002G352301, Sobic.007G019000, Sobic.003G063400, Sobic.003G105700, Sobic.K005300, Sobic.003G305900, Sobic.008G122250, Sobic.005G181000, Sobic.001G392800, Sobic.001G380600, Sobic.006G149200, Sobic.002G067100, Sobic.003G401600, Sobic.001G502100,
Sobic.006G025000, Sobic.004G166900, Sobic.004G231900, Sobic.002G367200, Sobic.006G039800, Sobic.001G169100, Sobic.001G300201, Sobic.007G143200, Sobic.002G312300, Sobic.007G161600, Sobic.006G169200, Sobic.003G320200, Sobic.003G357100, Sobic.002G375200, Sobic.003G311100, Sobic.010G200200, Sobic.010G178700, Sobic.002G358600, Sobic.003G398800, Sobic.010G189800, Sobic.006G043600, Sobic.007G177150, Sobic.006G170000, Sobic.001G242300, Sobic.007G205700,
Sobic.004G306200, Sobic.003G120700, Sobic.003G412700, Sobic.006G049633, Sobic.001G431400, Sobic.009G180200, Sobic.010G009200, Sobic.006G217000, Sobic.001G297900, Sobic.003G256000, Sobic.010G095300, Sobic.008G129800, Sobic.003G348200, Sobic.009G167800, Sobic.003G400400, Sobic.006G089400, Sobic.009G225200, Sobic.006G205900, Sobic.006G013100, Sobic.007G192700, Sobic.005G090200, Sobic.005G034600, Sobic.006G046700, Sobic.010G255500, Sobic.004G035900,
Sobic.010G105200, Sobic.002G409900, Sobic.006G163600, Sobic.001G352900, Sobic.005G028600, Sobic.002G198801, Sobic.004G329300, Sobic.006G065700, Sobic.001G355200, Sobic.005G094332, Sobic.010G244400, Sobic.006G059800, Sobic.004G319800, Sobic.007G197450, Sobic.001G468100, Sobic.001G169800, Sobic.001G345200, Sobic.001G493700, Sobic.003G011400, Sobic.003G014100, Sobic.003G194500, Sobic.006G056700, Sobic.003G215600, Sobic.004G173400, Sobic.004G169401,
Sobic.005G019900, Sobic.004G344700, Sobic.007G225400, Sobic.004G054600, Sobic.008G038600, Sobic.003G038300, Sobic.007G208600, Sobic.001G544200, Sobic.001G080200, Sobic.006G148900, Sobic.006G008400, Sobic.004G339500, Sobic.008G153500, Sobic.004G172300, Sobic.001G495100, Sobic.005G044300, Sobic.005G217000, Sobic.002G272500, Sobic.002G405800, Sobic.003G209800, Sobic.009G212200, Sobic.008G110600, Sobic.004G207600, Sobic.001G214800, Sobic.004G020000,
Sobic.005G018050, Sobic.001G370700, Sobic.009G131900, Sobic.003G328100, Sobic.006G095000, Sobic.001G486700, Sobic.001G132000, Sobic.007G203000, Sobic.006G067500, Sobic.004G216900, Sobic.010G018800, Sobic.002G144900, Sobic.005G110520, Sobic.009G216000, Sobic.004G070500, Sobic.006G145650, Sobic.010G031400, Sobic.007G081400, Sobic.007G069000, Sobic.001G157500, Sobic.001G030600, Sobic.001G205600, Sobic.006G018900, Sobic.005G063200, Sobic.007G184600,
Sobic.001G383200, Sobic.010G015100, Sobic.001G048500, Sobic.006G125500, Sobic.008G161800, Sobic.006G184900, Sobic.004G031900, Sobic.002G406900, Sobic.004G237400, Sobic.006G057000, Sobic.004G327900, Sobic.003G300100, Sobic.006G016700, Sobic.007G065600, Sobic.009G081500, Sobic.008G190400, Sobic.006G084500, Sobic.003G409900, Sobic.001G206600, Sobic.003G324700, Sobic.006G075500, Sobic.002G430800, Sobic.004G106700, Sobic.003G148300, Sobic.009G174833,
Sobic.001G385000, Sobic.001G376600, Sobic.001G142200, Sobic.003G240600, Sobic.010G198000, Sobic.010G093500, Sobic.004G305600, Sobic.003G304200, Sobic.005G036350, Sobic.004G053100, Sobic.001G009900, Sobic.006G107500, Sobic.001G408600, Sobic.006G182100, Sobic.004G128000, Sobic.002G351900, Sobic.007G217200, Sobic.006G223500, Sobic.001G282300, Sobic.004G284900, Sobic.009G254600, Sobic.001G261440, Sobic.001G069300, Sobic.005G106101, Sobic.005G170150,
Sobic.002G223900, Sobic.001G099200, Sobic.006G168800, Sobic.003G291000, Sobic.001G281600, Sobic.007G048500, Sobic.001G525400, Sobic.004G158200, Sobic.003G330200, Sobic.002G142000, Sobic.002G314200, Sobic.006G137500, Sobic.009G080700, Sobic.008G058600, Sobic.008G033600, Sobic.004G283550, Sobic.001G322832, Sobic.006G138200, Sobic.003G431400, Sobic.001G333000, Sobic.004G116050, Sobic.003G268200, Sobic.001G304400, Sobic.007G142801, Sobic.003G320100,
Sobic.009G228500, Sobic.001G156200, Sobic.003G173950, Sobic.001G300450, Sobic.008G133000, Sobic.003G302800, Sobic.006G192500, Sobic.006G106400, Sobic.004G117532, Sobic.002G008500, Sobic.009G054800, Sobic.007G217350, Sobic.007G209500, Sobic.006G226300, Sobic.004G351300, Sobic.005G021000, Sobic.001G035100, Sobic.003G164500, Sobic.002G096700, Sobic.002G326000, Sobic.002G379800, Sobic.003G121200, Sobic.003G108600, Sobic.002G426800, Sobic.006G188200,
Sobic.003G151500, Sobic.002G035100, Sobic.004G103000, Sobic.006G008800, Sobic.010G101300, Sobic.001G321300, Sobic.008G159400, Sobic.003G303600, Sobic.006G066800, Sobic.006G161500, Sobic.001G511200, Sobic.K005800, Sobic.006G254100, Sobic.003G030800, Sobic.007G153400, Sobic.002G293200, Sobic.010G066400, Sobic.001G041200, Sobic.009G247400, Sobic.006G258000, Sobic.001G421900, Sobic.005G014500, Sobic.001G402800, Sobic.008G129300, Sobic.001G316900,
Sobic.003G123100, Sobic.001G463100, Sobic.008G087500, Sobic.004G080000, Sobic.003G138900, Sobic.002G264000, Sobic.006G140500, Sobic.002G099866, Sobic.009G024600, Sobic.009G211100, Sobic.004G263200, Sobic.009G240000, Sobic.003G361100, Sobic.001G035300, Sobic.004G034700, Sobic.008G098098, Sobic.006G058800, Sobic.004G058100, Sobic.009G131800, Sobic.001G428400, Sobic.002G187300, Sobic.010G216100, Sobic.010G007800, Sobic.006G168000, Sobic.002G299300,
Sobic.009G041900, Sobic.010G125500, Sobic.004G098000, Sobic.008G042800, Sobic.009G127000, Sobic.008G098032, Sobic.004G320401, Sobic.006G195500, Sobic.006G034500, Sobic.001G363200, Sobic.002G140900, Sobic.004G082050, Sobic.010G073200, Sobic.003G176900, Sobic.001G031900, Sobic.001G237100, Sobic.003G127700, Sobic.001G222900, Sobic.008G143700, Sobic.007G222700, Sobic.004G122900, Sobic.004G267800, Sobic.003G002600, Sobic.001G152500, Sobic.001G347800,
Sobic.002G036200, Sobic.003G129900, Sobic.002G431700, Sobic.008G062900, Sobic.001G201700, Sobic.001G454500, Sobic.010G185000, Sobic.004G093100, Sobic.004G101000, Sobic.006G061000, Sobic.002G210500, Sobic.009G119000, Sobic.001G219300, Sobic.009G246700, Sobic.004G069700, Sobic.002G322101, Sobic.009G228300, Sobic.009G207600, Sobic.001G154300, Sobic.001G250300, Sobic.001G319800, Sobic.007G159700, Sobic.006G080400, Sobic.003G336550, Sobic.007G098100,
Sobic.006G065600, Sobic.003G196800, Sobic.001G018350, Sobic.003G104350, Sobic.001G391400, Sobic.003G405400, Sobic.001G060100, Sobic.004G052900, Sobic.003G214900, Sobic.002G209400, Sobic.001G309300, Sobic.006G230400, Sobic.001G122600, Sobic.003G279300, Sobic.006G154000, Sobic.010G103800, Sobic.003G315000, Sobic.009G045400, Sobic.009G148100, Sobic.001G031200, Sobic.002G398400, Sobic.003G276901, Sobic.004G321100, Sobic.003G130500, Sobic.001G204100,
Sobic.007G022000, Sobic.001G477350, Sobic.004G347500, Sobic.006G118150, Sobic.003G015400, Sobic.010G013100, Sobic.007G012001, Sobic.004G205400, Sobic.004G015700, Sobic.004G262300, Sobic.001G497900, Sobic.003G140550, Sobic.006G190500, Sobic.003G397800, Sobic.002G257750, Sobic.001G091801, Sobic.002G100900, Sobic.007G160600, Sobic.003G340600, Sobic.004G293000, Sobic.008G041700, Sobic.006G028100, Sobic.009G127800, Sobic.003G244100, Sobic.004G183100,
Sobic.004G324950, Sobic.001G494500, Sobic.004G263000, Sobic.008G161500, Sobic.005G035900, Sobic.001G044300, Sobic.003G002800, Sobic.009G099050, Sobic.003G058700, Sobic.003G131400, Sobic.010G103200, Sobic.002G204500, Sobic.002G048100, Sobic.003G060400, Sobic.008G184500, Sobic.004G337000, Sobic.001G112600, Sobic.010G163200, Sobic.007G090900, Sobic.001G209800, Sobic.009G071100, Sobic.010G019000, Sobic.002G038400, Sobic.009G246200, Sobic.002G079700,
Sobic.006G169700, Sobic.002G182701, Sobic.002G363901, Sobic.001G250700, Sobic.009G041800, Sobic.004G085000, Sobic.001G031700, Sobic.001G007800, Sobic.009G251200, Sobic.008G088878, Sobic.009G040600, Sobic.006G248900, Sobic.009G201000, Sobic.006G045000, Sobic.006G119900, Sobic.006G251900, Sobic.004G336800, Sobic.009G054400, Sobic.009G045000, Sobic.003G440800, Sobic.010G173100, Sobic.008G144600, Sobic.007G019100, Sobic.007G038000, Sobic.004G342800,
Sobic.001G088800, Sobic.004G012600, Sobic.003G212800, Sobic.001G402050, Sobic.003G010800, Sobic.008G016100, Sobic.001G475701, Sobic.001G490700, Sobic.002G140000, Sobic.009G168400, Sobic.004G279150, Sobic.006G182500, Sobic.004G163400, Sobic.006G172300, Sobic.006G176000, Sobic.009G229100, Sobic.010G054100, Sobic.001G411500, Sobic.001G490200, Sobic.006G135200, Sobic.003G293600, Sobic.001G498000, Sobic.001G481700, Sobic.010G103100, Sobic.009G221600,
Sobic.006G272300, Sobic.001G352300, Sobic.004G100100, Sobic.001G154400, Sobic.002G045600, Sobic.010G148200, Sobic.006G065800, Sobic.007G211200, Sobic.004G319900, Sobic.007G033800, Sobic.004G130100, Sobic.008G075900, Sobic.010G151700, Sobic.007G136100, Sobic.001G150800, Sobic.004G214300, Sobic.003G196600, Sobic.001G480400, Sobic.003G102100, Sobic.001G471000, Sobic.007G158100, Sobic.010G099200, Sobic.003G202400, Sobic.009G066700, Sobic.003G242300,
Sobic.009G104100, Sobic.008G134900, Sobic.001G159500, Sobic.005G104850, Sobic.001G413200, Sobic.007G026200, Sobic.007G049300, Sobic.003G423200, Sobic.003G041200, Sobic.009G187400, Sobic.003G187400, Sobic.002G130500, Sobic.001G385400, Sobic.003G086400, Sobic.001G299500, Sobic.003G329400, Sobic.009G224600, Sobic.004G238500, Sobic.006G131500, Sobic.002G299700, Sobic.004G226900, Sobic.001G309200, Sobic.002G126300, Sobic.010G250700, Sobic.001G104700,
Sobic.010G195000, Sobic.001G178300, Sobic.007G024800, Sobic.003G239000, Sobic.001G256900, Sobic.006G266850, Sobic.004G347300, Sobic.001G515200, Sobic.003G333800, Sobic.006G192700, Sobic.005G008400, Sobic.004G263300, Sobic.008G058300, Sobic.009G154700, Sobic.001G421100, Sobic.006G206900, Sobic.009G179600, Sobic.002G169500, Sobic.004G037100, Sobic.007G088900, Sobic.006G097100, Sobic.003G294200, Sobic.009G155050, Sobic.001G090800, Sobic.007G157500,
Sobic.002G034600, Sobic.K013100, Sobic.008G040000, Sobic.004G297500, Sobic.009G124700, Sobic.009G077100, Sobic.009G084900, Sobic.007G133733, Sobic.004G164000, Sobic.002G139700, Sobic.010G196000, Sobic.003G289400, Sobic.001G524500, Sobic.003G077400, Sobic.002G258900, Sobic.004G198900, Sobic.003G115400, Sobic.006G072501, Sobic.004G216700, Sobic.002G247100, Sobic.001G411200, Sobic.002G321000, Sobic.005G160100, Sobic.001G167500, Sobic.003G098650,
Sobic.003G405500, Sobic.007G090300, Sobic.001G130200, Sobic.003G017700, Sobic.004G052200, Sobic.008G057700, Sobic.005G064000, Sobic.002G417500, Sobic.007G143600, Sobic.002G234700, Sobic.001G404200, Sobic.009G083300, Sobic.007G180800, Sobic.003G046600, Sobic.001G197700, Sobic.005G169800, Sobic.006G002800, Sobic.004G264500, Sobic.003G113300, Sobic.001G347100, Sobic.003G331400, Sobic.008G144401, Sobic.003G280900, Sobic.001G039000, Sobic.009G145350,
Sobic.003G225100, Sobic.006G270000, Sobic.006G176700, Sobic.004G183200, Sobic.003G129400, Sobic.003G223600, Sobic.001G493200, Sobic.006G108100, Sobic.001G076300, Sobic.010G161900, Sobic.001G424650, Sobic.001G010000, Sobic.003G241700, Sobic.001G469900, Sobic.004G097100, Sobic.006G231266, Sobic.003G197800, Sobic.006G232600, Sobic.008G084100, Sobic.001G522900, Sobic.001G468500, Sobic.001G258900, Sobic.009G045800, Sobic.001G378200, Sobic.003G163301,
Sobic.007G018900, Sobic.006G120200, Sobic.003G022800, Sobic.004G077100, Sobic.001G441500, Sobic.003G273500, Sobic.001G034100, Sobic.006G181000, Sobic.004G212200, Sobic.001G421200, Sobic.006G240200, Sobic.010G225500, Sobic.006G267700, Sobic.009G151700, Sobic.006G241000, Sobic.008G136800, Sobic.008G054000, Sobic.006G066300, Sobic.007G175500, Sobic.002G019600, Sobic.010G045000, Sobic.010G202900, Sobic.002G353800, Sobic.008G093500, Sobic.006G196600,
Sobic.004G091600, Sobic.009G112900, Sobic.004G079000, Sobic.001G178500, Sobic.004G306100, Sobic.004G194900, Sobic.010G114000, Sobic.007G152300, Sobic.002G147100, Sobic.003G215500, Sobic.003G423700, Sobic.006G115400, Sobic.004G155000, Sobic.001G470000, Sobic.001G449000, Sobic.006G064000, Sobic.010G043500, Sobic.003G261700, Sobic.003G139900, Sobic.002G051450, Sobic.004G082101, Sobic.K009600, Sobic.003G041100, Sobic.007G133400, Sobic.006G173900,
Sobic.007G056800, Sobic.003G202300, Sobic.001G069900, Sobic.002G006900, Sobic.001G459000, Sobic.003G428500, Sobic.001G138600, Sobic.007G140400, Sobic.001G234766, Sobic.009G213200, Sobic.010G132300, Sobic.001G446300, Sobic.001G335500, Sobic.001G093666, Sobic.009G200800, Sobic.007G074000, Sobic.004G249900, Sobic.009G242700, Sobic.004G275100, Sobic.001G429600, Sobic.008G036300, Sobic.001G436200, Sobic.007G125100, Sobic.009G241900, Sobic.004G236300,
Sobic.003G359200, Sobic.001G346900, Sobic.006G166000, Sobic.010G261900, Sobic.007G019400, Sobic.008G040100, Sobic.003G257200, Sobic.003G251700, Sobic.004G047200, Sobic.006G115100, Sobic.010G013900, Sobic.002G422500, Sobic.007G073900, Sobic.009G016500, Sobic.005G116900, Sobic.001G122832, Sobic.004G324900, Sobic.001G382200, Sobic.010G083050, Sobic.006G073200, Sobic.002G099700, Sobic.009G052200, Sobic.005G171001, Sobic.001G355400, Sobic.003G230700,
Sobic.002G072000, Sobic.004G330900, Sobic.004G294800, Sobic.006G082200, Sobic.004G281400, Sobic.003G370600, Sobic.002G347900, Sobic.001G279500, Sobic.006G210266, Sobic.009G135400, Sobic.002G054000, Sobic.004G296300, Sobic.001G012100, Sobic.006G202500, Sobic.003G027800, Sobic.002G015950, Sobic.010G228700, Sobic.006G054300, Sobic.003G344700, Sobic.001G508200, Sobic.001G257300, Sobic.002G429300, Sobic.003G141500, Sobic.006G208400, Sobic.010G073500,
Sobic.001G322500, Sobic.003G327300, Sobic.001G524750, Sobic.003G125332, Sobic.007G074300, Sobic.004G307400, Sobic.001G224600, Sobic.001G295400, Sobic.010G110800, Sobic.007G216100, Sobic.003G033900, Sobic.002G399800, Sobic.001G249400, Sobic.009G175300, Sobic.009G107140, Sobic.001G155100, Sobic.003G077300, Sobic.006G122200, Sobic.003G343400, Sobic.006G041432, Sobic.003G073300, Sobic.009G245800, Sobic.007G181400, Sobic.002G368100, Sobic.006G085900,
Sobic.001G542900, Sobic.001G007400, Sobic.006G197900, Sobic.004G097900, Sobic.003G419100, Sobic.003G440001, Sobic.004G342400, Sobic.008G050600, Sobic.009G212300, Sobic.009G031000
